1,4-dihydroxy-2-naphthoate biosynthesis in Streptomyces indicus

Class: Quinol/quinone metabolism. Proteins placed by automatic annotation (unreviewed entries).

Other members. Genes: SAMN05421806_110111 (A0A1G9DWR7)
